L-arabinose degradation via L-ribulose in Enterobacter cloacae subsp. cloacae ATCC 13047

Class: Carbohydrate degradation. Proteins placed by automatic annotation (unreviewed entries).

Sub-pathway: D-xylulose 5-phosphate from L-arabinose (bacterial route)
Step 1 of 3: L-arabinose isomerase (EC 5.3.1.4). Genes: araA (ECL_00858, A0A0H3CGY6)
  beta-L-arabinopyranose = L-ribulose [RHEA:14821]
Step 2 of 3: ribulokinase (EC 2.7.1.16). Genes: araB (ECL_00859, A0A0H3CIM8)
  L-ribulose + ATP = L-ribulose 5-phosphate + ADP + H(+) [RHEA:22072]
  D-ribulose + ATP = D-ribulose 5-phosphate + ADP + H(+) [RHEA:17601]
Step 3 of 3: L-ribulose-5-phosphate 4-epimerase (EC 5.1.3.4). Genes: araD (ECL_00857, A0A0H3CGK0)
  L-ribulose 5-phosphate = D-xylulose 5-phosphate [RHEA:22368]
